2800387.3 (emmamglass/ProbioticsAndWomensHealth): Fluorobenzoate degradation
Organism: Prevotella illustrans
3 reactions and 3 genes.
The model file names no subsystems; reactions are grouped by the subsystem or pathway that their identifiers have in BiGG, VMH, KEGG or MetaCyc, so a group may be only a fragment of its pathway.
Gene identifiers with a prefix, such as rha:RHA1_ro02372, appear to be sequence matches in KEGG and can belong to other species.

1. 4-fluoromuconolactone lyase (decyclizing), EC 5.5.1.1
   4-Fluoromuconolactone => 3-Fluoro-cis,cis-muconate + H+  (cytosol)
   Genes: rha:RHA1_ro02372

2. 5-fluoromuconolactone lactonohydrolase, EC 3.1.1.45
   5-Fluoromuconolactone + H2O <=> F- + 2 H+ + Maleylacetate  (cytosol)
   Genes: thc:TCCBUS3UF1_17280 or llu:AKJ09_01258

3. 4-fluoromuconolactone lactonohydrolase, EC 3.1.1.45
   H2O + 4-Fluoromuconolactone <=> 2 H+ + F- + Maleylacetate  (cytosol)
   Genes: thc:TCCBUS3UF1_17280 or llu:AKJ09_01258

Genes: rha:RHA1_ro02372, thc:TCCBUS3UF1_17280, llu:AKJ09_01258